CMP-3-deoxy-D-manno-octulosonate biosynthesis in Vibrio scophthalmi

Class: Nucleotide-sugar biosynthesis. Proteins placed by automatic annotation (unreviewed entries).

Sub-pathway: CMP-3-deoxy-D-manno-octulosonate from 3-deoxy-D-manno-octulosonate and CTP
Step 1 of 1: 3-deoxy-manno-octulosonate cytidylyltransferase (EC 2.7.7.38). Genes: kdsB (VSVS05_01629, A0A1C7FBK1)
  3-deoxy-alpha-D-manno-oct-2-ulosonate + CTP = CMP-3-deoxy-beta-D-manno-octulosonate + diphosphate [RHEA:23448]
